Lipoprotein biosynthesis (N-acyl transfer) in Neptuniibacter caesariensis

Class: Protein modification. Proteins placed by automatic annotation (unreviewed entries).

Member: apolipoprotein N-acyltransferase (EC 2.3.1.269). Genes: lnt (MED92_07776, A0A7U8C9E0)
  N-terminal S-1,2-diacyl-sn-glyceryl-L-cysteinyl-[lipoprotein] + a glycerophospholipid = N-acyl-S-1,2-diacyl-sn-glyceryl-L-cysteinyl-[lipoprotein] + a 2-acyl-sn-glycero-3-phospholipid + H(+) [RHEA:48228]
